EMBL GEMs Noviherbaspirillum denitrificans TSA40: Nitrogen metabolism
Organism: Noviherbaspirillum denitrificans TSA40
8 reactions and 10 genes.
The model file names no subsystems; reactions are grouped by the subsystem or pathway that their identifiers have in BiGG, VMH, KEGG or MetaCyc, so a group may be only a fragment of its pathway.

1. Allantoinase, EC 3.5.2.5
   Allantoin + H2O -> Allantoate + H+  (cytosol)
   Genes: WP_088708108.1

2. Cyanate aminohydrolase, EC 4.2.1.104
   Cyanate + 3 H+ + Bicarbonate -> 2 CO2 + Ammonium  (cytosol)
   Genes: WP_088706797.1

3. GLYCL 2, EC 2.1.2.10
   CO2 + 5,10-Methylenetetrahydrofolate + NADH + Ammonium -> Glycine + NAD+ + 5,6,7,8-Tetrahydrofolate  (cytosol)
   Genes: WP_088706270.1

4. Carboxylic acid dissociation
   CO2 + H2O <-> Carbonic acid  (cytosol)
   Genes: WP_088706370.1

5. Ferredoxin-nitrate reductase, EC 1.7.7.2
   2 H+ + Nitrate + 2 Reduced ferredoxin -> H2O + Nitrite + 2 Oxidized ferredoxin  (cytosol)
   Genes: WP_088710049.1

6. Nitrate reductase (Ubiquinol-8)
   Ubiquinol-8 [cytosol] + Nitrate [periplasm] -> Ubiquinone-8 [cytosol] + H2O [periplasm] + Nitrite [periplasm]
   Genes: WP_088707508.1 and WP_088707509.1 and WP_088709747.1

7. Nitrate reductase (Menaquinol-8) (periplasm), EC 1.7.99.4
   Menaquinol 8 [cytosol] + Nitrate [periplasm] -> Menaquinone 8 [cytosol] + H2O [periplasm] + Nitrite [periplasm]
   Genes: (WP_088707091.1 and WP_088707508.1 and WP_088709747.1) or (WP_088707508.1 and WP_088707509.1 and WP_088709747.1)

8. Ureidoglycolate hydrolase, EC 3.5.3.19
   2 H+ + H2O + (-)-Ureidoglycolate -> CO2 + Glyoxylate + 2 Ammonium  (cytosol)
   Genes: WP_088706580.1

Genes: WP_088708108.1, WP_088706797.1, WP_088706270.1, WP_088706370.1, WP_088710049.1, WP_088707508.1, WP_088707509.1, WP_088709747.1, WP_088707091.1, WP_088706580.1